Pathway: GnRH secretion - Pongo pygmaeus (Bornean orangutan)
KEGG pathway ppyg04929
Organism: Pongo pygmaeus (Bornean orangutan) (Eukaryotes > Animals > Mammals > Primates)
The steps and any description are KEGG's general ones. This genome's genes are matched to them by orthology.
Class: Organismal Systems > Endocrine system

## Interactions and regulation (reference wiring, genes placed by orthology)
- Key: -> activation, -| inhibition, => induced expression, =| repressed expression, --- binding, -+- dissociation, ..> indirect effect, -/- lost interaction, ... state change.
- CACNA1G/CACNA1H/CACNA1I is linked to TRPC1/TRPC4/TRPC5 (relation type not given)
- GABBR1/GABBR2 is linked to KCNJ11 group (KCNJ11, KCNJ3, KCNJ6, KCNJ9, KCNJ5) (relation type not given)
- Estradiol-17beta is linked to KISS1 (relation type not given)
- KISS1 is linked to KISS1R (relation type not given)
- KISS1R is linked to GNA11/129044246 [GNAQ], PIK3R2 group (PIK3R2, PIK3R1, PIK3R3, PIK3CD, PIK3CB, PIK3CA) and ARRB1/ARRB2 (relation type not given)
- GNA11/129044246 [GNAQ] is linked to PLCB3 group (PLCB3, PLCB2, PLCB4, PLCB1) (relation type not given)
- PLCB3 group is linked to Diacylglycerol and D-myo-Inositol 1,4,5-trisphosphate (relation type not given)
- Diacylglycerol is linked to PRKCA/PRKCB/PRKCG, TRPC1/TRPC4/TRPC5 and KCNJ11 group (relation type not given)
- PRKCA/PRKCB/PRKCG is linked to HRAS/KRAS/NRAS and KCNN1 group (KCNN1, KCNN2, KCNN3, KCNN4) (relation type not given)
- HRAS/KRAS/NRAS is linked to RAF1 (relation type not given)
- RAF1 is linked to MAP2K1/MAP2K2 (relation type not given)
- MAP2K1/MAP2K2 is linked to MAPK3/MAPK1 (relation type not given)
- MAPK3/MAPK1 is linked to GNRH1/129021362 [GNRH] (relation type not given)
- D-myo-Inositol 1,4,5-trisphosphate is linked to ITPR1/ITPR2/ITPR3 (relation type not given)
- ITPR1/ITPR2/ITPR3 is linked to Calcium cation (relation type not given)
- Calcium cation is linked to PRKCA/PRKCB/PRKCG (relation type not given)
- ARRB1/ARRB2 is linked to MAPK3/MAPK1 (relation type not given)
- PIK3R2 group is linked to AKT1/AKT2/AKT3 (relation type not given)
- AKT1/AKT2/AKT3 is linked to GNRH1/129021362 [GNRH] (relation type not given)
- Testosterone is linked to KISS1 (relation type not given)
- Estradiol-17beta is linked to ESR2 and GPER1 (relation type not given)
- ESR2 is linked to CACNA1G, CACNA1H and CACNA1I (relation type not given)

## Genes
- PIK3CD (129008277): (RefSeq) phosphatidylinositol 4,5-bisphosphate 3-kinase catalytic subunit delta isoform isoform X1 [K00922; EC 2.7.1.153]
- PIK3CB (129033450): (RefSeq) phosphatidylinositol 4,5-bisphosphate 3-kinase catalytic subunit beta isoform isoform X1 [K00922; EC 2.7.1.153]
- PIK3CA (129034089): (RefSeq) phosphatidylinositol 4,5-bisphosphate 3-kinase catalytic subunit alpha isoform [K00922; EC 2.7.1.153]
- PIK3R2 (129020276): phosphoinositide-3-kinase regulatory subunit alpha/beta/delta [K02649]
- PIK3R1 (129036613): phosphoinositide-3-kinase regulatory subunit alpha/beta/delta [K02649]
- PIK3R3 (129037454): phosphoinositide-3-kinase regulatory subunit alpha/beta/delta [K02649]
- PRKCA (129018207): (RefSeq) protein kinase C alpha type isoform X1 [K02677; EC 2.7.11.13]
- HRAS (129007179): GTPase HRas [K02833]
- GPER1 (129040202): G-protein coupled estrogen receptor 1 [K04246]
- RAF1 (129032695): (RefSeq) RAF proto-oncogene serine/threonine-protein kinase isoform X1 [K04366; EC 2.7.11.1]
- MAP2K1 (129014430): (RefSeq) dual specificity mitogen-activated protein kinase kinase 1 [K04368; EC 2.7.12.2]
- MAP2K2 (129020439): (RefSeq) dual specificity mitogen-activated protein kinase kinase 2 [K04369; EC 2.7.12.2]
- MAPK3 (129015849): (RefSeq) mitogen-activated protein kinase 3 [K04371; EC 2.7.11.24]
- MAPK1 (129022833): (RefSeq) mitogen-activated protein kinase 1 [K04371; EC 2.7.11.24]
- ARRB1 (129007367): beta-arrestin [K04439]
- ARRB2 (129018114): beta-arrestin [K04439]
- AKT1 (129012311): (RefSeq) RAC-alpha serine/threonine-protein kinase isoform X1 [K04456; EC 2.7.11.1]
- AKT2 (129019700): (RefSeq) RAC-beta serine/threonine-protein kinase isoform X1 [K04456; EC 2.7.11.1]
- AKT3 (129043915): (RefSeq) RAC-gamma serine/threonine-protein kinase isoform X1 [K04456; EC 2.7.11.1]
- GABBR1 (129038390): gamma-aminobutyric acid type B receptor subunit 1 isoform X1 [K04615]
- GABBR2 (129044310): gamma-aminobutyric acid type B receptor subunit 2 isoform X1 [K04615]
- 129044246: guanine nucleotide-binding protein G(q) subunit alpha [K04634]
- GNA11 (129020216): guanine nucleotide-binding protein subunit alpha-11 [K04635]
- 129009980: voltage-dependent calcium channel L type alpha-1C [K04850]
- CACNA1D (129034246): voltage-dependent calcium channel L type alpha-1D [K04851]
- CACNA1F (129023840): voltage-dependent calcium channel L type alpha-1F [K04853]
- CACNA1G (129018389): voltage-dependent calcium channel T type alpha-1G [K04854]
- CACNA1H (129015497): voltage-dependent calcium channel T type alpha-1H [K04855]
- CACNA1I (129023449): voltage-dependent calcium channel T type alpha-1I [K04856]
- CACNA1S (129019696): voltage-dependent calcium channel L type alpha-1S [K04857]
- KCNN1 (129020853): potassium intermediate/small conductance calcium-activated channel subfamily N member 1 [K04942]
- KCNN2 (129037232): potassium intermediate/small conductance calcium-activated channel subfamily N member 2 [K04943]
- KCNN3 (129018628): potassium intermediate/small conductance calcium-activated channel subfamily N member 3 [K04944]
- KCNN4 (129019923): potassium intermediate/small conductance calcium-activated channel subfamily N member 4 [K04945]
- HCN1 (129037263): hyperpolarization activated cyclic nucleotide-gated potassium channel 1 [K04954]
- HCN2 (129026076): hyperpolarization activated cyclic nucleotide-gated potassium channel 2 [K04955]
- HCN3 (129017980): hyperpolarization activated cyclic nucleotide-gated potassium channel 3 [K04956]
- ITPR1 (129033652): (RefSeq) inositol 1,4,5-trisphosphate receptor type 1 isoform X1 [K04958]
- ITPR2 (129009721): inositol 1,4,5-triphosphate receptor type 2 [K04959]
- ITPR3 (129037908): (RefSeq) inositol 1,4,5-trisphosphate receptor type 3 isoform X4 [K04960]
- TRPC1 (129033164): transient receptor potential cation channel subfamily C member 1 [K04964]
- TRPC4 (129011708): transient receptor potential cation channel subfamily C member 4 [K04967]
- TRPC5 (129024248): (RefSeq) short transient receptor potential channel 5 [K04968]
- KCNJ3 (129031940): potassium inwardly-rectifying channel subfamily J member 3 [K04997]
- KCNJ5 (129008886): potassium inwardly-rectifying channel subfamily J member 5 [K04999]
- KCNJ6 (129022674): potassium inwardly-rectifying channel subfamily J member 6 [K05000]
- KCNJ9 (129014512): potassium inwardly-rectifying channel subfamily J member 9 [K05002]
- KCNJ11 (129007646): potassium inwardly-rectifying channel subfamily J member 11 [K05004]
- 129021362: LOW QUALITY PROTEIN: progonadoliberin-2 [K05252]
- GNRH1 (129042459): progonadoliberin-1 isoform X2 [K05252]
- PLCB3 (129008805): (RefSeq) 1-phosphatidylinositol 4,5-bisphosphate phosphodiesterase beta-3 [K05858; EC 3.1.4.11]
- PLCB2 (129014406): (RefSeq) 1-phosphatidylinositol 4,5-bisphosphate phosphodiesterase beta-2 isoform X1 [K05858; EC 3.1.4.11]
- PLCB4 (129021599): (RefSeq) 1-phosphatidylinositol 4,5-bisphosphate phosphodiesterase beta-4 isoform X5 [K05858; EC 3.1.4.11]
- PLCB1 (129022097): (RefSeq) 1-phosphatidylinositol 4,5-bisphosphate phosphodiesterase beta-1 isoform X2 [K05858; EC 3.1.4.11]
- SPP1 (129034793): secreted phosphoprotein 1 [K06250]
- KRAS (129009714): GTPase KRas [K07827]
- NRAS (129019833): GTPase NRas [K07828]
- KISS1R (129026071): kiSS-1 receptor [K08374]
- LHB (129020239): lutropin subunit beta isoform X1 [K08521]
- CGA (129038799): glycoprotein hormones alpha chain [K08522]
- ESR2 (129013311): estrogen receptor beta [K08551]
- PRKCB (129015694): (RefSeq) protein kinase C beta type isoform X1 [K19662; EC 2.7.11.13]
- PRKCG (129019849): (RefSeq) protein kinase C gamma type [K19663; EC 2.7.11.13]
- KISS1 (129032123): LOW QUALITY PROTEIN: metastasis-suppressor KiSS-1 [K23140]
